L-proline degradation into L-glutamate in Planosporangium flavigriseum

Class: Amino-acid degradation. Proteins placed by automatic annotation (unreviewed entries).

Sub-pathway: L-glutamate from L-proline
Step 1 of 2: proline dehydrogenase (EC 1.5.5.2). Genes: putA_1 (Pfl04_07470, A0A8J3LKJ9)
  L-proline + a quinone = (S)-1-pyrroline-5-carboxylate + a quinol + H(+) [RHEA:23784]
Step 2 of 2: L-glutamate gamma-semialdehyde dehydrogenase (EC 1.2.1.88). Genes: putA_2 (Pfl04_12410, A0A8J3LH21)
  L-glutamate 5-semialdehyde + NAD(+) + H2O = L-glutamate + NADH + 2 H(+) [RHEA:30235]
